A KEGG organism pathway
Organism: Brevibacterium koreense (Prokaryotes > Bacteria > Actinomycetota > Brevibacterium)
Genes are placed on KEGG's reference pathway by orthology. The organism may not use every step.

Reaction sequence 1 (genes listed for only part of it):
1. Phosphoenolpyruvate + D-Erythrose 4-phosphate => 2-Dehydro-3-deoxy-D-arabino-heptonate 7-phosphate. Phosphoenolpyruvate + D-Erythrose 4-phosphate + H2O <=> 2-Dehydro-3-deoxy-D-arabino-heptonate 7-phosphate + Orthophosphate (R01826, EC 2.5.1.54). Catalysed by 3-deoxy-7-phosphoheptulonate synthase: AAFP32_09775.
2. 2-Dehydro-3-deoxy-D-arabino-heptonate 7-phosphate => 3-Dehydroquinate. 2-Dehydro-3-deoxy-D-arabino-heptonate 7-phosphate <=> 3-Dehydroquinate + Orthophosphate (R03083, EC 4.2.3.4). Catalysed by 3-dehydroquinate synthase: aroB (AAFP32_08975).
3. 3-Dehydroquinate <=> 3-Dehydroshikimate. 3-Dehydroquinate <=> 3-Dehydroshikimate + H2O (R03084, EC 4.2.1.10). Catalysed by 3-dehydroquinate dehydratase I: AAFP32_15420.
4. 3-Dehydroshikimate <=> Shikimate. Reaction R02413. No gene is listed for this step.
5. Shikimate => Shikimate 3-phosphate. ATP + Shikimate <=> ADP + Shikimate 3-phosphate (R02412, EC 2.7.1.71). Catalysed by shikimate kinase: AAFP32_08980.
6. Shikimate 3-phosphate <=> 5-O-(1-Carboxyvinyl)-3-phosphoshikimate. Phosphoenolpyruvate + Shikimate 3-phosphate <=> Orthophosphate + 5-O-(1-Carboxyvinyl)-3-phosphoshikimate (R03460, EC 2.5.1.19). Catalysed by 3-phosphoshikimate 1-carboxyvinyltransferase: aroA (AAFP32_07055).
7. 5-O-(1-Carboxyvinyl)-3-phosphoshikimate => Chorismate. 5-O-(1-Carboxyvinyl)-3-phosphoshikimate <=> Chorismate + Orthophosphate (R01714, EC 4.2.3.5). Catalysed by chorismate synthase: aroC (AAFP32_08985).

Reaction sequence 2:
1. Chorismate => Anthranilate. Chorismate + Ammonia <=> Anthranilate + Pyruvate + H2O (R00985, EC 4.1.3.27). Catalysed by anthranilate synthase component I: trpE (AAFP32_08840). Alternatively: Chorismate + L-Glutamine <=> Anthranilate + Pyruvate + L-Glutamate (R00986, EC 4.1.3.27). Catalysed by anthranilate synthase component I: trpE.
2. Anthranilate <=> N-(5-Phospho-D-ribosyl)anthranilate. N-(5-Phospho-D-ribosyl)anthranilate + Diphosphate <=> Anthranilate + 5-Phospho-alpha-D-ribose 1-diphosphate (R01073, EC 2.4.2.18). Catalysed by anthranilate phosphoribosyltransferase: trpD (AAFP32_08115).
3. N-(5-Phospho-D-ribosyl)anthranilate <=> 1-(2-Carboxyphenylamino)-1-deoxy-D-ribulose 5-phosphate (R03509, EC 5.3.1.24). Catalysed by phosphoribosyl isomerase A: priA (AAFP32_10365).
4. 1-(2-Carboxyphenylamino)-1-deoxy-D-ribulose 5-phosphate <=> Indoleglycerol phosphate. 1-(2-Carboxyphenylamino)-1-deoxy-D-ribulose 5-phosphate <=> Indoleglycerol phosphate + CO2 + H2O (R03508, EC 4.1.1.48). Catalysed by indole-3-glycerol phosphate synthase: trpC (AAFP32_08825).
5. Indoleglycerol phosphate <=> L-Tryptophan. L-Serine + Indoleglycerol phosphate <=> L-Tryptophan + D-Glyceraldehyde 3-phosphate + H2O (R02722, EC 4.2.1.20). Catalysed by tryptophan synthase alpha chain: trpA (AAFP32_08815); tryptophan synthase beta chain: trpB (AAFP32_08820).

Reaction sequence 3:
1. Chorismate <=> Prephenate (R01715, EC 5.4.99.5). Catalysed by chorismate mutase: AAFP32_07455.
2. Prephenate => Phenylpyruvate. Prephenate <=> Phenylpyruvate + H2O + CO2 (R01373, EC 4.2.1.51). Catalysed by prephenate dehydratase: pheA (AAFP32_15165).
3. Phenylpyruvate <=> L-Phenylalanine. L-Phenylalanine + 2-Oxoglutarate <=> Phenylpyruvate + L-Glutamate (R00694, EC 2.6.1.9). Catalysed by histidinol-phosphate aminotransferase: AAFP32_03315, AAFP32_10385, AAFP32_11895.

Reaction sequence 4:
1. Chorismate <=> Prephenate. Reaction R01715 (AAFP32_07455), as in step 1 of reaction sequence 3.
2. Prephenate <=> 3-(4-Hydroxyphenyl)pyruvate. Prephenate + NAD+ <=> 3-(4-Hydroxyphenyl)pyruvate + CO2 + NADH + H+ (R01728, EC 1.3.1.12). Catalysed by prephenate dehydrogenase: AAFP32_09890.
3. 3-(4-Hydroxyphenyl)pyruvate <=> L-Tyrosine. L-Tyrosine + 2-Oxoglutarate <=> 3-(4-Hydroxyphenyl)pyruvate + L-Glutamate (R00734, EC 2.6.1.9). Catalysed by histidinol-phosphate aminotransferase: AAFP32_03315, AAFP32_10385, AAFP32_11895.

Further reactions:
L-Arogenate => L-Phenylalanine. L-Arogenate <=> L-Phenylalanine + H2O + CO2 (R00691, EC 4.2.1.51). Catalysed by prephenate dehydratase: pheA.
Indoleglycerol phosphate <=> Indole. Indoleglycerol phosphate <=> Indole + D-Glyceraldehyde 3-phosphate (R02340, EC 4.2.1.20). Catalysed by tryptophan synthase alpha chain: trpA; tryptophan synthase beta chain: trpB.
Indole => L-Tryptophan. L-Serine + Indole <=> L-Tryptophan + H2O (R00674, EC 4.2.1.20). Catalysed by tryptophan synthase alpha chain: trpA; tryptophan synthase beta chain: trpB.

This pathway is Phenylalanine, tyrosine and tryptophan biosynthesis - Brevibacterium koreense.
KEGG pathway bkr00400
Class: Metabolism > Amino acid metabolism
